exRNA mechanism of action and biogenesis
Organism: Mus musculus. WikiPathways WP2805.
This pathway was inferred from Homo sapiens pathway WP2805.gpml (WP2805_r106523) with a 100.0% conversion rate.
Classified as: microRNA pathway

The process of RNA-interference in eukaryotic cells. Long precursor microRNA (miRNA), called pri-miRNA, is cleaved by RNase III endonuclease (Drosha) into pieces of approximately 70 nucleotides each (called pre-miRNA) in the nucleus. Following transportation into the cytoplasm by exportin 5 another RNase III endonuclease (Dicer) cleaves it into mature miRNA segments. Degradation of messenger RNA (mRNA) and translational repression occurs after miRNA binds to the RNA-induced silencing complex (RISC). Cytoplasmic long double-stranded RNA (dsRNA) is cleaved by Dicer into small interfering RNA (siRNA), which is incorporated into RISC, resulting in the cleavage and degradation of specific target mRNA. Synthetic double-stranded siRNA is not processed by Dicer and directly incorporated by the RISC. 
After cleavage by Dicer, mature miRNAs can also be released out of cells in exosomes, microvesicles or apoptotic bodies, or bond to some high-density lipoprotein (HDL) and Argonaute protein 2 (Ago2). Viral miRNAs exported from the nucleus are processed in the same way.

Proteins on this pathway have targeted assays available via the [https://assays.cancer.gov/available_assays?wp_id=WP2805 CPTAC Assay Portal]

Interactions (the order is not curated; it follows the arrows of the diagram):
1. pri-miRNA [nucleus] leads to pre-miRNA [nucleus] (promoted by Drosha:Dgcr8 complex)
2. pre-miRNA [nucleus] leads to (miRNA, exo-siRNA) (promoted by Dicer1, Xpo5 [nucleus])
3. (miRNA, exo-siRNA) leads to RISC (inhibited by Eri1)
4. RISC leads to Translational repression or mRNA degradation
5. Viral miRNA [nucleus] leads to siRNA (promoted by Dicer1)
6. siRNA leads to Exosome
7. siRNA leads to RISC
8. siRNA leads to Microvesicle
9. Exosome leads to Exosome (siRNA)
10. RISC leads to mRNA cleavage and degradation
11. dsRNA leads to siRNA (promoted by Dicer1)

Also drawn, without a connecting line: RNA-induced silencing complex; RISC; Exogenous small interfering RNAs; Nucleus (exo-siRNA); (Ago2, siRNA); Apoptotic body (siRNA); (HDL, siRNA)

Genes and proteins (6): Dicer1, Xpo5, Drosha, Eri1, Dgcr8, Ago2

Metabolites: HDL (CHEBI:39025)

Diagram labels: Nucleus
Literature for components:
- Eri1: PMID 24929628
References:
- Giza DE et al. (2016) Cellular and viral microRNAs in sepsis: mechanisms of action and clinical applications. Cell Death Differ. PMID 27740627
- Ozpolat B et al. (2014) Liposomal siRNA nanocarriers for cancer therapy. Adv Drug Deliv Rev. PMID 24384374
- Thomas MF et al. (2014) Eri1: a conserved enzyme at the crossroads of multiple RNA-processing pathways. Trends Genet. PMID 24929628